GDP-alpha-D-mannose biosynthesis in Pantherophis guttatus

Class: Nucleotide-sugar biosynthesis. Proteins placed by automatic annotation (unreviewed entries).

Sub-pathway: alpha-D-mannose 1-phosphate from D-fructose 6-phosphate
Step 1 of 2: mannose-6-phosphate isomerase (EC 5.3.1.8). Genes: LOC117661060 (A0A6P9B769)
  D-mannose 6-phosphate = D-fructose 6-phosphate [RHEA:12356]
Step 2 of 2: phosphomannomutase (EC 5.4.2.8). Genes: PMM1 (A0A6P9ANP2), PMM2 (A0A6P9C984)
  alpha-D-mannose 1-phosphate = D-mannose 6-phosphate [RHEA:11140]

Not placed at a step:
Other members. Genes: GMPPB (A0A6P9DMJ9)
